Organism: Mus musculus (translated from human by orthology)
Evidence: text mining, prediction, high-throughput screens or automatic expansion of pathway diagrams; not curated as such by hand

Text-mined or predicted regulation:
Transcription factors without a cited paper, each regulates transcription of [this gene product]: Cebpa, Ctcf, E2f4, Esr1, Gata3, Prdm14, Spi1 [PAZAR, DoRothEA confidence D]; E2f1 [ENCODE-proximal]; Hbp1, Zfx [ReMap, DoRothEA confidence D]

Target: Shld2
Identifier: Q3UEN2
Protein name: Shieldin complex subunit 2